1-deoxy-D-xylulose 5-phosphate biosynthesis in Desulfurispira natronophila

Class: Metabolic intermediate biosynthesis. Proteins placed by automatic annotation (unreviewed entries).

Sub-pathway: 1-deoxy-D-xylulose 5-phosphate from D-glyceraldehyde 3-phosphate and pyruvate
Step 1 of 1: 1-deoxy-D-xylulose-5-phosphate synthase (EC 2.2.1.7). Genes: dxs (HNR37_000993, A0A7W7Y420)
  D-glyceraldehyde 3-phosphate + pyruvate + H(+) = 1-deoxy-D-xylulose 5-phosphate + CO2 [RHEA:12605]
